Photosynthesis > photophosphorylation > cytochrome b6/f complex > assembly > CCB cytochrome b6 maturation system (system IV) > assembly factor *(CCB2)
Solanum tuberosum, MapMan bin assignment (Mercator4 v7, UniTato)

Identifier: 1.1.2.9.1.2
Parent bin: Photosynthesis > photophosphorylation > cytochrome b6/f complex > assembly > CCB cytochrome b6 maturation system (system IV)

Genes assigned to this bin (1):
- Soltu.DM.03G016850
